MapMan bin: External stimuli response > pathogen > effector-triggered immunity (ETI) network > RIN4-RPM1 immune signalling > RIN4-regulatory factor (GCN4)
Species: Selaginella moellendorffii
Database: MapMan bin assignment (PLAZA 5.0)
Identifier: 26.9.2.2.4
Parent bin: External stimuli response > pathogen > effector-triggered immunity (ETI) network > RIN4-RPM1 immune signalling

Genes assigned to this bin (1):
- SMO171G0073
